A KEGG organism pathway
Organism: Prochlorococcus marinus MIT 9303 (Prokaryotes > Bacteria > Cyanobacteriota > Prochlorococcus)
Projected from a reference pathway through KEGG orthologs, so not all of it need apply to this organism.

## Genes
mfd (P9303_14371): Transcriptional-repair coupling factor [K03723; EC 5.6.2.4]
uvrA (P9303_30191): Excinuclease ABC, A subunit, ATP/GTP-binding site motif A (P-loop):ABC transporter [K03701]
uvrB (P9303_00791): Excinuclease ABC subunit B (UvrB) [K03702]
uvrC (P9303_14941): Excinuclease ABC subunit C (UvrC) [K03703]
uvrD (P9303_25591): UvrD/REP helicase [K03657; EC 5.6.2.4]
polA (P9303_08691): DNA polymerase I [K02335; EC 2.7.7.7]
lig (P9303_29061): NAD-dependent DNA ligase [K01972; EC 6.5.1.2]

The pathway described above: Nucleotide excision repair - Prochlorococcus marinus MIT 9303
KEGG pathway pmf03420
Class: Genetic Information Processing > Replication and repair
